Organism: Amycolatopsis pretoriensis. Proteins placed by automatic annotation (unreviewed entries).

Sub-pathway: L-kynurenine from L-tryptophan
Step 1 of 2: tryptophan 2,3-dioxygenase (EC 1.13.11.11). Genes: kynA (SAMN05421837_11357, A0A1H5RG32)
  L-tryptophan + O2 = N-formyl-L-kynurenine [RHEA:24536]

Pathway: L-tryptophan degradation via kynurenine pathway (amino-acid degradation) in Amycolatopsis pretoriensis.
